MapMan bin: Lipid metabolism > glycerolipid biosynthesis > phosphatidylethanolamine > CDP-ethanolamine pathway > aminoalcohol phosphotransferase
Species: Brachypodium distachyon
Database: MapMan bin assignment (PLAZA 5.0)
Identifier: 5.2.4.1.4
Parent bin: Lipid metabolism > glycerolipid biosynthesis > phosphatidylethanolamine > CDP-ethanolamine pathway

Genes assigned to this bin (2):
- LOC100833363 (choline/ethanolaminephosphotransferase 1)
- LOC100836263 (choline/ethanolaminephosphotransferase 1)
